One subsystem of EMBL GEMs Lactobacillus manihotivorans DSM 13343 JCM 12514, a genome-scale metabolic model of Lactobacillus manihotivorans DSM 13343 JCM 12514: 90 reactions and 30 genes.
The model file names no subsystems; reactions are grouped by the subsystem or pathway that their identifiers have in BiGG, VMH, KEGG or MetaCyc, so a group may be only a fragment of its pathway.

1. 3-oxoacyl-[acyl-carrier-protein] reductase (n-C4:0), EC 1.1.1.100
   Acetoacetyl-ACP + H+ + NADPH ⇌ (3R)-3-Hydroxyacyl-[acyl-carrier protein] + NADP+  (cytosol)
   Genes: WP_054716504.1 or WP_056962398.1 or WP_056963160.1

2. 3-hydroxyacyl-[acyl-carrier-protein] dehydratase (n-C4:0), EC 4.2.1.58
   (3R)-3-Hydroxyacyl-[acyl-carrier protein] → But-2-enoyl-[acyl-carrier protein] + H2O  (cytosol)
   Genes: WP_054718430.1

3. Enoyl-[acyl-carrier-protein] reductase (NADH) (n-C4:0), EC 2.3.1.-
   But-2-enoyl-[acyl-carrier protein] + H+ + NADH → Butyryl-ACP (n-C4:0ACP) + NAD+  (cytosol)
   Genes: WP_056963158.1

4. 3-oxoacyl-[acyl-carrier-protein] synthase (n-C6:0), EC 2.3.1.86
   Butyryl-ACP (n-C4:0ACP) + H+ + Malonyl-[acyl-carrier protein] → 3-Oxohexanoyl-[acyl-carrier protein] + Acyl carrier protein + CO2  (cytosol)
   Genes: WP_056963156.1 or WP_056963161.1

5. 3-oxoacyl-[acyl-carrier-protein] reductase (n-C6:0), EC 2.3.1.86
   3-Oxohexanoyl-[acyl-carrier protein] + H+ + NADPH ⇌ (R)-3-Hydroxyhexanoyl-[acyl-carrier protein] + NADP+  (cytosol)
   Genes: WP_054716504.1 or WP_056962398.1 or WP_056963160.1

6. 3-hydroxyacyl-[acyl-carrier-protein] dehydratase (n-C6:0), EC 4.2.1.59
   (R)-3-Hydroxyhexanoyl-[acyl-carrier protein] → H2O + Trans-Hex-2-enoyl-[acyl-carrier protein]  (cytosol)
   Genes: WP_054718430.1

7. Enoyl-[acyl-carrier-protein] reductase (NADH) (n-C6:0), EC 2.3.1.-
   H+ + NADH + Trans-Hex-2-enoyl-[acyl-carrier protein] → Hexanoyl-ACP (n-C6:0ACP) + NAD+  (cytosol)
   Genes: WP_056963158.1

8. 3-oxoacyl-[acyl-carrier-protein] synthase (n-C8:0), EC 2.3.1.86
   H+ + Hexanoyl-ACP (n-C6:0ACP) + Malonyl-[acyl-carrier protein] → 3-Oxooctanoyl-[acyl-carrier protein] + Acyl carrier protein + CO2  (cytosol)
   Genes: WP_056963156.1 or WP_056963161.1

9. 3-oxoacyl-[acyl-carrier-protein] reductase (n-C8:0), EC 2.3.1.86
   3-Oxooctanoyl-[acyl-carrier protein] + H+ + NADPH ⇌ (R)-3-Hydroxyoctanoyl-[acyl-carrier protein] + NADP+  (cytosol)
   Genes: WP_054716504.1 or WP_056962398.1 or WP_056963160.1

10. 3-hydroxyacyl-[acyl-carrier-protein] dehydratase (n-C8:0), EC 4.2.1.59
   (R)-3-Hydroxyoctanoyl-[acyl-carrier protein] → H2O + Trans-Oct-2-enoyl-[acyl-carrier protein]  (cytosol)
   Genes: WP_054718430.1

11. Enoyl-[acyl-carrier-protein] reductase (NADH) (n-C8:0), EC 2.3.1.-
   H+ + NADH + Trans-Oct-2-enoyl-[acyl-carrier protein] → NAD+ + Octanoyl-ACP (n-C8:0ACP)  (cytosol)
   Genes: WP_056963158.1

12. 3-oxoacyl-[acyl-carrier-protein] synthase (n-C10:0), EC 2.3.1.86
   H+ + Malonyl-[acyl-carrier protein] + Octanoyl-ACP (n-C8:0ACP) → 3-Oxodecanoyl-[acyl-carrier protein] + Acyl carrier protein + CO2  (cytosol)
   Genes: WP_056963156.1 or WP_056963161.1

13. 3-oxoacyl-[acyl-carrier-protein] reductase (n-C10:0), EC 2.3.1.86
   3-Oxodecanoyl-[acyl-carrier protein] + H+ + NADPH ⇌ (R)-3-Hydroxydecanoyl-[acyl-carrier protein] + NADP+  (cytosol)
   Genes: WP_054716504.1 or WP_056962398.1 or WP_056963160.1

14. 3-hydroxyacyl-[acyl-carrier-protein] dehydratase (n-C10:0), EC 4.2.1.59
   (R)-3-Hydroxydecanoyl-[acyl-carrier protein] → H2O + Trans-Dec-2-enoyl-[acyl-carrier protein]  (cytosol)
   Genes: WP_054718430.1

15. Enoyl-[acyl-carrier-protein] reductase (NADH) (n-C10:0), EC 2.3.1.-
   H+ + NADH + Trans-Dec-2-enoyl-[acyl-carrier protein] → Decanoyl-ACP (n-C10:0ACP) + NAD+  (cytosol)
   Genes: WP_056963158.1

16. 3-oxoacyl-[acyl-carrier-protein] synthase (n-C12:0), EC 2.3.1.86
   Decanoyl-ACP (n-C10:0ACP) + H+ + Malonyl-[acyl-carrier protein] → 3-Oxododecanoyl-[acyl-carrier protein] + Acyl carrier protein + CO2  (cytosol)
   Genes: WP_056963156.1 or WP_056963161.1

17. 3-oxoacyl-[acyl-carrier-protein] reductase (n-C12:0), EC 2.3.1.86
   3-Oxododecanoyl-[acyl-carrier protein] + H+ + NADPH ⇌ (R)-3-Hydroxydodecanoyl-[acyl-carrier protein] + NADP+  (cytosol)
   Genes: WP_054716504.1 or WP_056962398.1 or WP_056963160.1

18. 3-hydroxyacyl-[acyl-carrier-protein] dehydratase (n-C12:0), EC 4.2.1.59
   (R)-3-Hydroxydodecanoyl-[acyl-carrier protein] → H2O + Trans-Dodec-2-enoyl-[acyl-carrier protein]  (cytosol)
   Genes: WP_054718430.1

19. Enoyl-[acyl-carrier-protein] reductase (NADH) (n-C12:0), EC 2.3.1.-
   H+ + NADH + Trans-Dodec-2-enoyl-[acyl-carrier protein] → Dodecanoyl-ACP (n-C12:0ACP) + NAD+  (cytosol)
   Genes: WP_056963158.1

20. 3-oxoacyl-[acyl-carrier-protein] synthase (n-C14:0), EC 2.3.1.86
   Dodecanoyl-ACP (n-C12:0ACP) + H+ + Malonyl-[acyl-carrier protein] → 3-Oxotetradecanoyl-[acyl-carrier protein] + Acyl carrier protein + CO2  (cytosol)
   Genes: WP_056963156.1 or WP_056963161.1

21. 3-oxoacyl-[acyl-carrier-protein] reductase (n-C14:0), EC 2.3.1.86
   3-Oxotetradecanoyl-[acyl-carrier protein] + H+ + NADPH ⇌ (R)-3-Hydroxytetradecanoyl-[acyl-carrier protein] + NADP+  (cytosol)
   Genes: WP_054716504.1 or WP_056962398.1 or WP_056963160.1

22. 3-hydroxyacyl-[acyl-carrier-protein] dehydratase (n-C14:0), EC 4.2.1.59
   (R)-3-Hydroxytetradecanoyl-[acyl-carrier protein] → H2O + Trans-Tetradec-2-enoyl-[acyl-carrier protein]  (cytosol)
   Genes: WP_054718430.1

23. Enoyl-[acyl-carrier-protein] reductase (NADH) (n-C14:0), EC 2.3.1.-
   H+ + NADH + Trans-Tetradec-2-enoyl-[acyl-carrier protein] → Myristoyl-ACP (n-C14:0ACP) + NAD+  (cytosol)
   Genes: WP_056963158.1

24. 3-oxoacyl-[acyl-carrier-protein] synthase (n-C16:0), EC 2.3.1.86
   H+ + Malonyl-[acyl-carrier protein] + Myristoyl-ACP (n-C14:0ACP) → 3-Oxohexadecanoyl-[acyl-carrier protein] + Acyl carrier protein + CO2  (cytosol)
   Genes: WP_056963156.1 or WP_056963161.1

25. 3-oxoacyl-[acyl-carrier-protein] reductase (n-C16:0), EC 2.3.1.86
   3-Oxohexadecanoyl-[acyl-carrier protein] + H+ + NADPH ⇌ R-3-hydroxypalmitoyl-[acyl-carrier protein] + NADP+  (cytosol)
   Genes: WP_054716504.1 or WP_056962398.1 or WP_056963160.1

26. 3-hydroxyacyl-[acyl-carrier-protein] dehydratase (n-C16:0), EC 4.2.1.59
   R-3-hydroxypalmitoyl-[acyl-carrier protein] → H2O + Trans-Hexadec-2-enoyl-[acyl-carrier protein]  (cytosol)
   Genes: WP_054718430.1

27. Enoyl-[acyl-carrier-protein] reductase (NADH) (n-C16:0), EC 1.3.1.9
   H+ + NADH + Trans-Hexadec-2-enoyl-[acyl-carrier protein] → NAD+ + Palmitoyl-ACP (n-C16:0ACP)  (cytosol)
   Genes: WP_056963158.1

28. 3-oxoacyl-[acyl-carrier-protein] synthase (n-C18:0), EC 2.3.1.41
   H+ + Malonyl-[acyl-carrier protein] + Palmitoyl-ACP (n-C16:0ACP) → 3-Oxooctadecanoyl-[acyl-carrier protein] + Acyl carrier protein + CO2  (cytosol)
   Genes: WP_056963156.1 or WP_056963161.1

29. 3-oxoacyl-[acyl-carrier-protein] reductase (n-C18:0), EC 1.1.1.100
   3-Oxooctadecanoyl-[acyl-carrier protein] + H+ + NADPH ⇌ (R)-3-Hydroxyoctadecanoyl-[acyl-carrier protein] + NADP+  (cytosol)
   Genes: WP_054716504.1 or WP_056962398.1 or WP_056963160.1

30. 3-hydroxyacyl-[acyl-carrier-protein] dehydratase (n-C18:0), EC 4.2.1.61
   (R)-3-Hydroxyoctadecanoyl-[acyl-carrier protein] → H2O + Trans-octadec-2-enoyl-[acyl-carrier protein]  (cytosol)
   Genes: WP_054718430.1

31. Enoyl-[acyl-carrier-protein] reductase (NADH) (n-C18:0), EC 1.3.1.9
   H+ + NADH + Trans-octadec-2-enoyl-[acyl-carrier protein] → NAD+ + Octadecanoyl-ACP (n-C18:0ACP)  (cytosol)
   Genes: WP_056963158.1

32. Acyl-[acyl-carrier-protein] synthetase (n-C14:0), EC 6.2.1.20
   Acyl carrier protein + ATP + Tetradecanoate (n-C14:0) → AMP + Myristoyl-ACP (n-C14:0ACP) + Diphosphate  (cytosol)

33. Acyl-[acyl-carrier-protein] synthetase  (n-C14:1), EC 6.2.1.20
   Acyl carrier protein + ATP + Tetradecenoate (n-C14:1) → AMP + Diphosphate + Cis-tetradec-7-enoyl-[acyl-carrier protein] (n-C14:1)  (cytosol)

34. 3-oxoacyl-[acyl-carrier-protein] synthase (n-C16:1), EC 2.3.1.41
   H+ + Malonyl-[acyl-carrier protein] + Cis-tetradec-7-enoyl-[acyl-carrier protein] (n-C14:1) → 3-oxo-cis-palm-9-eoyl-[acyl-carrier protein] + Acyl carrier protein + CO2  (cytosol)
   Genes: WP_056963156.1 or WP_056963161.1

35. 3-oxoacyl-[acyl-carrier-protein] reductase (n-C16:1), EC 1.1.1.100
   3-oxo-cis-palm-9-eoyl-[acyl-carrier protein] + H+ + NADPH → (R)-3-hydroxy-cis-palm-9-eoyl-[acyl-carrier protein] + NADP+  (cytosol)
   Genes: WP_054716504.1 or WP_056962398.1 or WP_056963160.1

36. 3-hydroxyacyl-[acyl-carrier-protein] dehydratase (n-C16:1), EC 4.2.1.61
   (R)-3-hydroxy-cis-palm-9-eoyl-[acyl-carrier protein] → H2O + Trans-3-cis-9-palmitoleoyl-[acyl-carrier protein]  (cytosol)
   Genes: WP_054718430.1

37. Enoyl-[acyl-carrier-protein] reductase (NADH) (n-C16:1), EC 1.3.1.9
   H+ + NADH + Trans-3-cis-9-palmitoleoyl-[acyl-carrier protein] → Cis-hexadec-9-enoyl-[acyl-carrier protein] (n-C16:1) + NAD+  (cytosol)
   Genes: WP_056963158.1

38. 3-oxoacyl-[acyl-carrier-protein] synthase (n-C18:1), EC 2.3.1.179
   H+ + Cis-hexadec-9-enoyl-[acyl-carrier protein] (n-C16:1) + Malonyl-[acyl-carrier protein] → 3-oxo-cis-vacc-11-enoyl-[acyl-carrier protein] + Acyl carrier protein + CO2  (cytosol)
   Genes: WP_056963156.1 or WP_056963161.1

39. 3-oxoacyl-[acyl-carrier-protein] reductase (n-C18:1), EC 1.1.1.100
   3-oxo-cis-vacc-11-enoyl-[acyl-carrier protein] + H+ + NADPH → (R)-3-hydroxy-cis-vacc-11-enoyl-[acyl-carrier protein] + NADP+  (cytosol)
   Genes: WP_054716504.1 or WP_056962398.1 or WP_056963160.1

40. 3-hydroxyacyl-[acyl-carrier-protein] dehydratase (n-C18:1), EC 4.2.1.61
   (R)-3-hydroxy-cis-vacc-11-enoyl-[acyl-carrier protein] → H2O + Trans-3-cis-11-vacceoyl-[acyl-carrier protein]  (cytosol)
   Genes: WP_054718430.1

41. Enoyl-[acyl-carrier-protein] reductase (NADH) (n-C18:1), EC 1.3.1.9
   H+ + NADH + Trans-3-cis-11-vacceoyl-[acyl-carrier protein] → NAD+ + Cis-octadec-11-enoyl-[acyl-carrier protein] (n-C18:1)  (cytosol)
   Genes: WP_056963158.1

42. Acyl-[acyl-carrier-protein] synthetase  (n-C16:0), EC 6.2.1.20
   Acyl carrier protein + ATP + Hexadecanoate (n-C16:0) → AMP + Palmitoyl-ACP (n-C16:0ACP) + Diphosphate  (cytosol)

43. Acyl-[acyl-carrier-protein] synthetase  (n-C16:1)
   Acyl carrier protein + ATP + Hexadecenoate (n-C16:1) → AMP + Cis-hexadec-9-enoyl-[acyl-carrier protein] (n-C16:1) + Diphosphate  (cytosol)

44. Acyl-[acyl-carrier-protein] synthetase  (n-C18:1)
   Acyl carrier protein + ATP + Octadecenoate (n-C18:1) → AMP + Cis-octadec-11-enoyl-[acyl-carrier protein] (n-C18:1) + Diphosphate  (cytosol)

45. Acyl-[acyl-carrier-protein] synthetase  (n-C18:0), EC 6.2.1.20
   Acyl carrier protein + ATP + Octadecanoate (n-C18:0) → AMP + Octadecanoyl-ACP (n-C18:0ACP) + Diphosphate  (cytosol)

46. Acyl-[acyl-carrier-protein] synthetase  (n-C12:0), EC 6.2.1.
   Acyl carrier protein + ATP + Dodecanoate (n-C12:0) → AMP + Dodecanoyl-ACP (n-C12:0ACP) + Diphosphate  (cytosol)

47. Acyl-[acyl-carrier-protein] synthetase  (n-C10:0), EC 6.2.1.20
   Acyl carrier protein + ATP + Decanoate (n-C10:0) → AMP + Decanoyl-ACP (n-C10:0ACP) + Diphosphate  (cytosol)

48. Trans-2-decenoyl-ACP isomerase
   Trans-Dec-2-enoyl-[acyl-carrier protein] ⇌ Cis-dec-3-enoyl-[acyl-carrier protein] (n-C10:1)  (cytosol)

49. 3-oxoacyl-[acyl-carrier-protein] synthase (n-C12:1), EC 2.3.1.41
   Cis-dec-3-enoyl-[acyl-carrier protein] (n-C10:1) + H+ + Malonyl-[acyl-carrier protein] → 3-oxo-cis-dodec-5-enoyl-[acyl-carrier protein] + Acyl carrier protein + CO2  (cytosol)
   Genes: WP_056963156.1 or WP_056963161.1

50. 3-oxoacyl-[acyl-carrier-protein] reductase (n-C12:1), EC 1.1.1.100
   3-oxo-cis-dodec-5-enoyl-[acyl-carrier protein] + H+ + NADPH → (R)-3-hydroxy-cis-dodec-5-enoyl-[acyl-carrier protein] + NADP+  (cytosol)
   Genes: WP_054716504.1 or WP_056962398.1 or WP_056963160.1

51. 3-hydroxyacyl-[acyl-carrier-protein] dehydratase (n-C12:1), EC 4.2.1.61
   (R)-3-hydroxy-cis-dodec-5-enoyl-[acyl-carrier protein] → H2O + Trans-3-cis-5-dodecenoyl-[acyl-carrier protein]  (cytosol)
   Genes: WP_054718430.1

52. Enoyl-[acyl-carrier-protein] reductase (NADH) (n-C12:1), EC 1.3.1.9
   H+ + NADH + Trans-3-cis-5-dodecenoyl-[acyl-carrier protein] → Cis-dodec-5-enoyl-[acyl-carrier protein] (n-C12:1) + NAD+  (cytosol)
   Genes: WP_056963158.1

53. 3-oxoacyl-[acyl-carrier-protein] synthase (n-C14:1), EC 2.3.1.41
   Cis-dodec-5-enoyl-[acyl-carrier protein] (n-C12:1) + H+ + Malonyl-[acyl-carrier protein] → 3-oxo-cis-myristol-7-eoyl-[acyl-carrier protein] + Acyl carrier protein + CO2  (cytosol)
   Genes: WP_056963156.1 or WP_056963161.1

54. 3-oxoacyl-[acyl-carrier-protein] reductase (n-C14:1), EC 1.1.1.100
   3-oxo-cis-myristol-7-eoyl-[acyl-carrier protein] + H+ + NADPH → (R)-3-hydroxy-cis-myristol-7-eoyl-[acyl-carrier protein] + NADP+  (cytosol)
   Genes: WP_054716504.1 or WP_056962398.1 or WP_056963160.1

55. 3-hydroxyacyl-[acyl-carrier-protein] dehydratase (n-C14:1), EC 4.2.1.61
   (R)-3-hydroxy-cis-myristol-7-eoyl-[acyl-carrier protein] → H2O + Trans-3-cis-7-myristoleoyl-[acyl-carrier protein]  (cytosol)
   Genes: WP_054718430.1

56. Enoyl-[acyl-carrier-protein] reductase (NADH) (n-C14:1), EC 1.3.1.9
   H+ + NADH + Trans-3-cis-7-myristoleoyl-[acyl-carrier protein] → NAD+ + Cis-tetradec-7-enoyl-[acyl-carrier protein] (n-C14:1)  (cytosol)
   Genes: WP_056963158.1

57. D-alanine-D-alanine ligase (reversible), EC 6.3.2.4
   2 D-Alanine + ATP ⇌ ADP + D-Alanyl-D-alanine + H+ + Phosphate  (cytosol)
   Genes: WP_054716669.1

58. UDP-N-acetylmuramoyl-L-alanyl-D-glutamyl-meso-2,6-diaminopimeloyl-D-alanyl-D-alanine synthetase, EC 6.3.2.10
   D-Alanyl-D-alanine + ATP + UDP-N-acetylmuramoyl-L-alanyl-D-gamma-glutamyl-meso-2,6-diaminopimelate → ADP + H+ + Phosphate + UDP-N-acetylmuramoyl-L-alanyl-D-glutamyl-meso-2,6-diaminopimeloyl-D-alanyl-D-alanine  (cytosol)
   Genes: WP_056963759.1

59. Phospho-N-acetylmuramoyl-pentapeptide-transferase (meso-2,6-diaminopimelate), EC 2.7.8.13
   Undecaprenyl phosphate + UDP-N-acetylmuramoyl-L-alanyl-D-glutamyl-meso-2,6-diaminopimeloyl-D-alanyl-D-alanine → Undecaprenyl-diphospho-N-acetylmuramoyl-L-alanyl-D-glutamyl-meso-2,6-diaminopimeloyl-D-alanyl-D-alanine + UMP  (cytosol)
   Genes: WP_056962243.1

60. UDP-N-acetylglucosamine-N-acetylmuramyl-(pentapeptide)pyrophosphoryl-undecaprenol N-acetylglucosamine transferase, EC 2.4.1.227
   UDP-N-acetyl-D-glucosamine + Undecaprenyl-diphospho-N-acetylmuramoyl-L-alanyl-D-glutamyl-meso-2,6-diaminopimeloyl-D-alanyl-D-alanine → H+ + Undecaprenyl-diphospho-N-acetylmuramoyl-(N-acetylglucosamine)-L-ala-D-glu-meso-2,6-diaminopimeloyl-D-ala-D-ala + UDP  (cytosol)
   Genes: WP_056962242.1

61. Ethanolamine ammonia-lyase, EC 4.3.1.7
   Ethanolamine → Acetaldehyde + Ammonium  (cytosol)

62. Fatty-acid-CoA thioesterase (decanoate), EC 3.1.2.2
   Decanoyl-CoA (n-C10:0CoA) + H2O → CoA + Decanoate (n-C10:0) + H+  (cytosol)

63. Fatty-acid-CoA ligase (dodecanoate transport via vectoral Co-A coupling)
   ATP [cytosol] + CoA [cytosol] + Dodecanoate (n-C12:0) [periplasm] + H+ [periplasm] → AMP [cytosol] + Dodecanoyl-CoA (n-C12:0CoA) [cytosol] + H+ [cytosol] + Diphosphate [cytosol]

64. Fatty-acid-CoA ligase (tetradecenoate transport via vectoral Co-A coupling)
   ATP [cytosol] + CoA [cytosol] + H+ [periplasm] + Tetradecenoate (n-C14:1) [periplasm] → AMP [cytosol] + H+ [cytosol] + Diphosphate [cytosol] + Tetradecenoyl-CoA (n-C14:1CoA) [cytosol]

65. Fatty-acid-CoA thioesterase (tetradecenoate)
   H2O + Tetradecenoyl-CoA (n-C14:1CoA) → CoA + H+ + Tetradecenoate (n-C14:1)  (cytosol)

66. Fatty-acid-CoA ligase (hexadecenoate transport via vectoral Co-A coupling)
   ATP [cytosol] + CoA [cytosol] + H+ [periplasm] + Hexadecenoate (n-C16:1) [periplasm] → AMP [cytosol] + H+ [cytosol] + Hexadecenoyl-CoA (n-C16:1CoA) [cytosol] + Diphosphate [cytosol]

67. Fatty-acid-CoA thioesterase (hexadecenoate)
   H2O + Hexadecenoyl-CoA (n-C16:1CoA) → CoA + H+ + Hexadecenoate (n-C16:1)  (cytosol)

68. Fatty-acid-CoA ligase (octadecanoate transport via vectoral Co-A coupling)
   ATP [cytosol] + CoA [cytosol] + H+ [periplasm] + Octadecanoate (n-C18:0) [periplasm] → AMP [cytosol] + H+ [cytosol] + Diphosphate [cytosol] + Stearoyl-CoA (n-C18:0CoA) [cytosol]

69. Glucosamine-1-phosphate N-acetyltransferase, EC 2.3.1.157
   Acetyl-CoA + D-Glucosamine 1-phosphate → N-Acetyl-D-glucosamine 1-phosphate + CoA + H+  (cytosol)
   Genes: WP_056962381.1

70. UDP-N-acetylglucosamine diphosphorylase, EC 2.7.7.23
   N-Acetyl-D-glucosamine 1-phosphate + H+ + UTP → Diphosphate + UDP-N-acetyl-D-glucosamine  (cytosol)
   Genes: WP_056962381.1

71. UDP-N-acetylglucosamine 1-carboxyvinyltransferase, EC 2.5.1.7
   Phosphoenolpyruvate + UDP-N-acetyl-D-glucosamine → Phosphate + UDP-N-acetyl-3-O-(1-carboxyvinyl)-D-glucosamine  (cytosol)
   Genes: WP_056963776.1

72. UDP-N-acetylenolpyruvoylglucosamine reductase, EC 1.3.1.98
   H+ + NADPH + UDP-N-acetyl-3-O-(1-carboxyvinyl)-D-glucosamine → NADP+ + UDP-N-acetylmuramate  (cytosol)
   Genes: WP_054715786.1

73. UDP-N-acetylmuramoyl-L-alanine synthetase, EC 6.3.2.8
   L-Alanine + ATP + UDP-N-acetylmuramate → ADP + H+ + Phosphate + UDP-N-acetylmuramoyl-L-alanine  (cytosol)
   Genes: WP_056962845.1

74. UDP-N-acetylmuramoyl-L-alanyl-D-glutamate synthetase, EC 6.3.2.9
   ATP + D-Glutamate + UDP-N-acetylmuramoyl-L-alanine → ADP + H+ + Phosphate + UDP-N-acetylmuramoyl-L-alanyl-D-glutamate  (cytosol)
   Genes: WP_054715399.1

75. UDP-N-acetylmuramoyl-L-alanyl-D-glutamyl-meso-2,6-diaminopimelate synthetase, EC 6.3.2.13
   Meso-2,6-Diaminoheptanedioate + ATP + UDP-N-acetylmuramoyl-L-alanyl-D-glutamate → ADP + H+ + Phosphate + UDP-N-acetylmuramoyl-L-alanyl-D-gamma-glutamyl-meso-2,6-diaminopimelate  (cytosol)
   Genes: WP_054715504.1 or WP_054718047.1 or WP_056965262.1

76. UTP-glucose-1-phosphate uridylyltransferase (irreversible), EC 2.7.7.9
   D-Glucose 1-phosphate + H+ + UTP → Diphosphate + UDPglucose  (cytosol)
   Genes: WP_054714853.1 or WP_056964840.1

77. UDPglucose 6-dehydrogenase, EC 1.1.1.22
   H2O + 2 NAD+ + UDPglucose → 3 H+ + 2 NADH + UDP-D-glucuronate  (cytosol)
   Genes: WP_056964543.1

78. Glutamine-fructose-6-phosphate transaminase, EC 2.6.1.16
   D-Fructose 6-phosphate + L-Glutamine → D-Glucosamine 6-phosphate + L-Glutamate  (cytosol)
   Genes: WP_054719438.1 or WP_056962472.1

79. Phosphoglucosamine mutase, EC 5.4.2.10
   D-Glucosamine 1-phosphate ⇌ D-Glucosamine 6-phosphate  (cytosol)
   Genes: WP_056963656.1

80. Glutamate racemase, EC 5.1.1.3
   D-Glutamate ⇌ L-Glutamate  (cytosol)
   Genes: WP_056963029.1

81. Myo-inositol 1-phosphatase, EC 3.1.3.25
   H2O + 1D-myo-Inositol 1-phosphate → Myo-Inositol + Phosphate  (cytosol)
   Genes: WP_054719261.1

82. Murein polymerizing transglycosylase
   2 Undecaprenyl-diphospho-N-acetylmuramoyl-(N-acetylglucosamine)-L-ala-D-glu-meso-2,6-diaminopimeloyl-D-ala-D-ala → 2 H+ + Two linked disacharide pentapeptide murein units (uncrosslinked, middle of chain) + 2 Undecaprenyl diphosphate  (extracellular space)
   Genes: WP_056962786.1

83. Murein crosslinking transpeptidase 1A:(A2pm->D-ala) (periplasm)
   Two linked disacharide pentapeptide murein units (uncrosslinked, middle of chain) → D-Alanine + Two disacharide linked murein units, pentapeptide crosslinked tetrapeptide (A2pm->D-ala) (middle of chain)  (extracellular space)
   Genes: WP_056962786.1

84. Murein crosslinking transpeptidase 1B:(A2pm->A2pm) (periplasm)
   Two linked disacharide pentapeptide murein units (uncrosslinked, middle of chain) → D-Alanyl-D-alanine + Two disacharide linked murein units, pentapeptide corsslinked tripeptide (A2pm->A2pm) (middle of chain)  (extracellular space)
   Genes: WP_056962786.1

85. Murein polymerizing transglycosylase 2 (three linked units)
   Two linked disacharide pentapeptide murein units (uncrosslinked, middle of chain) + Undecaprenyl-diphospho-N-acetylmuramoyl-(N-acetylglucosamine)-L-ala-D-glu-meso-2,6-diaminopimeloyl-D-ala-D-ala → H+ + Three linked disacharide pentapeptide murein units (uncrosslinked, middle of chain) + Undecaprenyl diphosphate  (extracellular space)
   Genes: WP_056962786.1

86. Murein crosslinking transpeptidase 1A:(A2pm->D-ala) (periplasm)
   Three linked disacharide pentapeptide murein units (uncrosslinked, middle of chain) → 2 D-Alanine + Three disacharide linked murein units (pentapeptide crosslinked tetrapeptide (A2pm->D-ala) tetrapeptide corsslinked tetrapeptide (A2pm->D-ala)) (middle of chain)  (extracellular space)
   Genes: WP_056962786.1

87. Undecaprenyl-diphosphatase (periplasm)
   H2O + Undecaprenyl diphosphate → H+ + Phosphate + Undecaprenyl phosphate  (extracellular space)
   Genes: WP_054714949.1

88. Undecaprenyl-diphosphatase
   H2O + Undecaprenyl diphosphate → H+ + Phosphate + Undecaprenyl phosphate  (cytosol)
   Genes: WP_054714949.1

89. GDP-mannose phyrophosphatase, EC 3.6.1.21
   GDP-D-mannose + H2O → GMP + 2 H+ + D-Mannose 1-phosphate  (cytosol)

90. Mannose-1-phosphate guanylyltransferase (GDP), EC 2.7.7.22
   GDP + H+ + D-Mannose 1-phosphate → GDP-D-mannose + Phosphate  (cytosol)
   Genes: WP_054716256.1

Genes: WP_054718430.1, WP_054716504.1, WP_056962398.1, WP_056963160.1, WP_056963156.1, WP_056963161.1, WP_054716669.1, WP_056963158.1, WP_056962381.1, WP_054714853.1, WP_056964840.1, WP_054719438.1, WP_056962472.1, WP_056963029.1, WP_054716256.1, WP_056962786.1, WP_054719261.1, WP_056962243.1, WP_056963656.1, WP_054715504.1, WP_054718047.1, WP_056965262.1, WP_056963776.1, WP_056962242.1, WP_054715399.1, WP_056962845.1, WP_054715786.1, WP_054714949.1, WP_056964543.1, WP_056963759.1

Subsystem: Cell Envelope Biosynthesis